Organism: Methanohalobium evestigatum Z-7303. Proteins placed by automatic annotation (unreviewed entries).

Sub-pathway: FMN from riboflavin (CTP route)
Step 1 of 1: CTP-dependent riboflavin kinase (EC 2.7.1.161). Genes: ribK (Metev_2203, D7EAN0)
  riboflavin + CTP = CDP + FMN + H(+) [RHEA:25021]

Pathway: FMN biosynthesis (cofactor biosynthesis) in Methanohalobium evestigatum Z-7303.
